Vesicle trafficking > retrograde trafficking > vesicle tethering > COG tethering complex > component COG1
Beta vulgaris subsp. vulgaris, MapMan bin assignment (MapMan store resource 534)

Identifier: 22.2.3.1.1
Parent bin: Vesicle trafficking > retrograde trafficking > vesicle tethering > COG tethering complex

Genes assigned to this bin (1):
- bv4_074490_kttr
